Isopentenyl diphosphate biosynthesis via DXP pathway in Bathymodiolus thermophilus thioautotrophic gill symbiont

Class: Isoprenoid biosynthesis. Proteins placed by automatic annotation (unreviewed entries).

Sub-pathway: isopentenyl diphosphate from 1-deoxy-D-xylulose 5-phosphate
Step 1 of 6: 1-deoxy-D-xylulose-5-phosphate reductoisomerase (EC 1.1.1.267). Genes: dxr (THERMOS_1182, A0A8H9CFQ1)
  2-C-methyl-D-erythritol 4-phosphate + NADP(+) = 1-deoxy-D-xylulose 5-phosphate + NADPH + H(+) [RHEA:13717]
Step 2 of 6: 2-C-methyl-D-erythritol 4-phosphate cytidylyltransferase (EC 2.7.7.60). Genes: ispD (THERMOS_2302, A0A8H8XFQ3)
  2-C-methyl-D-erythritol 4-phosphate + CTP + H(+) = 4-CDP-2-C-methyl-D-erythritol + diphosphate [RHEA:13429]
Step 4 of 6: 2-C-methyl-D-erythritol 2,4-cyclodiphosphate synthase (EC 4.6.1.12). Genes: THERMOS_2303 (A0A1J5UI27)
  4-CDP-2-C-methyl-D-erythritol 2-phosphate = 2-C-methyl-D-erythritol 2,4-cyclic diphosphate + CMP [RHEA:23864]
Step 5 of 6: (E)-4-hydroxy-3-methylbut-2-enyl-diphosphate synthase (flavodoxin) (EC 1.17.7.3). Genes: ispG (THERMOS_788, A0A8H8XBZ1)
  (2E)-4-hydroxy-3-methylbut-2-enyl diphosphate + oxidized [flavodoxin] + H2O + 2 H(+) = 2-C-methyl-D-erythritol 2,4-cyclic diphosphate + reduced [flavodoxin] [RHEA:43604]
Step 6 of 6: 4-hydroxy-3-methylbut-2-enyl diphosphate reductase (EC 1.17.7.4). Genes: ispH (THERMOS_256, A0A8H8XBP0)
  isopentenyl diphosphate + 2 oxidized [2Fe-2S]-[ferredoxin] + H2O = (2E)-4-hydroxy-3-methylbut-2-enyl diphosphate + 2 reduced [2Fe-2S]-[ferredoxin] + 2 H(+) [RHEA:24488]
  dimethylallyl diphosphate + 2 oxidized [2Fe-2S]-[ferredoxin] + H2O = (2E)-4-hydroxy-3-methylbut-2-enyl diphosphate + 2 reduced [2Fe-2S]-[ferredoxin] + 2 H(+) [RHEA:24825]
